Cobalamin transport and metabolism - Altererythrobacter arenosus
KEGG pathway altc04980
Organism: Altererythrobacter arenosus (Prokaryotes > Bacteria > Alphaproteobacteria > Altererythrobacter)
Genes are placed on KEGG's reference pathway by orthology. The organism may not use every step.
Only part of this genome's gene assignments is listed here.
Class: Organismal Systems > Digestive system

[Interactions and regulation (reference wiring, genes placed by orthology)]
* Cobamide coenzyme activates scpA.

[Genes]
* scpA (P7228_14990): methylmalonyl-CoA mutase [K01847; EC 5.4.99.2]
